L-arginine biosynthesis in Tessaracoccus aquimaris

Class: Amino-acid biosynthesis. Proteins placed by automatic annotation (unreviewed entries).

Sub-pathway: N(2)-acetyl-L-ornithine from L-glutamate
Step 1 of 4: amino-acid N-acetyltransferase (EC 2.3.1.1); glutamate N-acetyltransferase (EC 2.3.1.35). Genes: argJ (BW730_03040, A0A1Q2CKN2)
  L-glutamate + acetyl-CoA = N-acetyl-L-glutamate + CoA + H(+) [RHEA:24292]
  N(2)-acetyl-L-ornithine + L-glutamate = N-acetyl-L-glutamate + L-ornithine [RHEA:15349]
Step 2 of 4: acetylglutamate kinase (EC 2.7.2.8). Genes: argB (BW730_03045, A0A1Q2CKN4)
  N-acetyl-L-glutamate + ATP = N-acetyl-L-glutamyl 5-phosphate + ADP [RHEA:14629]
Step 3 of 4: N-acetyl-gamma-glutamyl-phosphate reductase (EC 1.2.1.38). Genes: argC (BW730_03035, A0A1Q2CKR5)
  N-acetyl-L-glutamate 5-semialdehyde + phosphate + NADP(+) = N-acetyl-L-glutamyl 5-phosphate + NADPH + H(+) [RHEA:21588]

Sub-pathway: carbamoyl phosphate from bicarbonate
Step 1 of 1: carbamoyl-phosphate synthase (glutamine-hydrolyzing) (EC 6.3.5.5). Genes: carA (BW730_06015, A0A1Q2CM03)
  hydrogencarbonate + L-glutamine + 2 ATP + H2O = carbamoyl phosphate + L-glutamate + 2 ADP + phosphate + 2 H(+) [RHEA:18633]
  L-glutamine + H2O = L-glutamate + NH4(+) [RHEA:15889]
Step 1 of 1: carbamoyl-phosphate synthase (glutamine-hydrolyzing) (EC 6.3.5.5); carbamoyl-phosphate synthase (ammonia) (EC 6.3.4.16). Genes: carB (BW730_06010, A0A1Q2CM06)
  hydrogencarbonate + L-glutamine + 2 ATP + H2O = carbamoyl phosphate + L-glutamate + 2 ADP + phosphate + 2 H(+) [RHEA:18633]
  hydrogencarbonate + NH4(+) + 2 ATP = carbamoyl phosphate + 2 ADP + phosphate + 2 H(+) [RHEA:18029]

Sub-pathway: L-arginine from L-ornithine and carbamoyl phosphate
Step 2 of 3: argininosuccinate synthase (EC 6.3.4.5). Genes: argG (BW730_16045, A0A1Q2CS06)
  L-citrulline + L-aspartate + ATP = 2-(N(omega)-L-arginino)succinate + AMP + diphosphate + H(+) [RHEA:10932]
Step 3 of 3: argininosuccinate lyase (EC 4.3.2.1). Genes: argH (BW730_03060, A0A1Q2CKM7)
  2-(N(omega)-L-arginino)succinate = fumarate + L-arginine [RHEA:24020]

Not placed at a step:
Other members. Genes: argR (BW730_03055, A0A1Q2CKM9)
